Organism: Oropetium thomaeum
Source: MapMan bin assignment (PLAZA 5.0)

Component (1):
Ot_Chr4_g08105

Component (1):
Ot_Chr1_g20968

Component (1):
Ot_Chr7_g16757

MapMan bin: Protein biosynthesis > ribosome biogenesis > large ribosomal subunit (LSU) > LSU processome > pre-60S ribosomal subunit nuclear assembly > PES-BOP1-WDR12 (PeBoW) complex
Identifier: 17.1.2.2.1.10
Parent bin: Protein biosynthesis > ribosome biogenesis > large ribosomal subunit (LSU) > LSU processome > pre-60S ribosomal subunit nuclear assembly
Child terms with annotated genes: Protein biosynthesis > ribosome biogenesis > large ribosomal subunit (LSU) > LSU processome > pre-60S ribosomal subunit nuclear assembly > PES-BOP1-WDR12 (PeBoW) complex > component PES (1); Protein biosynthesis > ribosome biogenesis > large ribosomal subunit (LSU) > LSU processome > pre-60S ribosomal subunit nuclear assembly > PES-BOP1-WDR12 (PeBoW) complex > component BOP1 (1); Protein biosynthesis > ribosome biogenesis > large ribosomal subunit (LSU) > LSU processome > pre-60S ribosomal subunit nuclear assembly > PES-BOP1-WDR12 (PeBoW) complex > component WDR12 (1)
